Organism: Triticum turgidum
Source: MapMan bin assignment (PLAZA 5.0)

Phytoene synthase (7):
TRITD5Av1G008310, TRITD5Av1G193290, TRITD5Bv1G006680, TRITD5Bv1G006790, TRITD5Bv1G185680, TRITD6Bv1G228570, TRITD7Bv1G231270

Phytoene desaturase (2):
TRITD4Bv1G174000, TRITD4Av1G000480

Zeta-carotene isomerase (2):
TRITD5Bv1G013720, TRITD5Av1G014480

Zeta-carotene desaturase (2):
TRITD2Av1G117040, TRITD2Bv1G099850

Lycopene epsilon cyclase (1):
TRITD3Bv1G121950

Lycopene beta cyclase (2):
TRITD6Av1G072890 TRITD6Bv1G077610

Isomerase (2):
TRITD1Av1G024310, TRITD1Bv1G031990

MapMan bin: Secondary metabolism > terpenoids > carotenoid biosynthesis > carotenes
Identifier: 9.1.6.1
Parent bin: Secondary metabolism > terpenoids > carotenoid biosynthesis
Child terms with annotated genes: Secondary metabolism > terpenoids > carotenoid biosynthesis > carotenes > phytoene synthase (PSY) (7); Secondary metabolism > terpenoids > carotenoid biosynthesis > carotenes > phytoene desaturase (PDS) (2); Secondary metabolism > terpenoids > carotenoid biosynthesis > carotenes > zeta-carotene isomerase (Z-ISO) (2); Secondary metabolism > terpenoids > carotenoid biosynthesis > carotenes > zeta-carotene desaturase (ZDS) (2); Secondary metabolism > terpenoids > carotenoid biosynthesis > carotenes > lycopene epsilon cyclase (LCY-e) (1); Secondary metabolism > terpenoids > carotenoid biosynthesis > carotenes > lycopene beta cyclase (LCY-b) (2); Secondary metabolism > terpenoids > carotenoid biosynthesis > carotenes > carotenoid isomerase (CrtISO) (2)
